Lipopolysaccharide biosynthesis in Sphingobacterium zhuxiongii

Class: Bacterial outer membrane biogenesis. Proteins placed by automatic annotation (unreviewed entries).

Member: 3-deoxy-8-phosphooctulonate synthase (EC 2.5.1.55). Genes: kdsA (GFH32_09860, A0A5Q0QH00)
  D-arabinose 5-phosphate + phosphoenolpyruvate + H2O = 3-deoxy-alpha-D-manno-2-octulosonate-8-phosphate + phosphate [RHEA:14053]
